Organism: Eucalyptus grandis
Source: MapMan bin assignment (PLAZA 5.0)

Genes assigned to this bin (1):
- LOC104450313 (hypothetical protein)

MapMan bin: Carbohydrate metabolism > starch metabolism > degradation > phosphorylation > dikinase regulator (ESV1)
Identifier: 3.2.3.1.3
Parent bin: Carbohydrate metabolism > starch metabolism > degradation > phosphorylation
